Organism: Streptomyces adustus. Proteins placed by automatic annotation (unreviewed entries).

Sub-pathway: formate from pyruvate
Step 1 of 1: formate C-acetyltransferase (EC 2.3.1.54). Genes: pflB (FNH09_24815, A0A5N8VH43)
  formate + acetyl-CoA = pyruvate + CoA [RHEA:11844]

Pathway: pyruvate fermentation (fermentation) in Streptomyces adustus.
